Organism: Lonicera japonica
Source: MapMan bin assignment (PLAZA 5.0)

Genes assigned to this bin (3):
- Lj1C1135G12
- Lj2C359T12
- Lj9A699T53

MapMan bin: Protein biosynthesis > ribosome biogenesis > small ribosomal subunit (SSU) > SSU proteome > component RPS5
Identifier: 17.1.3.1.6
Parent bin: Protein biosynthesis > ribosome biogenesis > small ribosomal subunit (SSU) > SSU proteome
